Organism: Hymenobacter perfusus. Proteins placed by automatic annotation (unreviewed entries).

Sub-pathway: 2-oxobutanoate from L-threonine
Step 1 of 1: threonine ammonia-lyase (EC 4.3.1.19). Genes: ilvA (EI293_06530, A0A3R9MMV6)
  L-threonine = 2-oxobutanoate + NH4(+) [RHEA:22108]

Sub-pathway: L-isoleucine from 2-oxobutanoate
Step 1 of 4: acetolactate synthase (EC 2.2.1.6). Genes: ilvB (EI293_06545, A0A3R9NV10), ilvN (EI293_06540, A0A428KCN3)
  2 pyruvate + H(+) = (2S)-2-acetolactate + CO2 [RHEA:25249]
Step 3 of 4: dihydroxy-acid dehydratase (EC 4.2.1.9). Genes: ilvD (EI293_06550, A0A428KCN7)
  (2R)-2,3-dihydroxy-3-methylbutanoate = 3-methyl-2-oxobutanoate + H2O [RHEA:24809]
  (2R,3R)-2,3-dihydroxy-3-methylpentanoate = (S)-3-methyl-2-oxopentanoate + H2O [RHEA:27694]
Step 4 of 4: branched-chain-amino-acid transaminase (EC 2.6.1.42). Genes: ilvE (EI293_06555, A0A428KCN6)
  L-isoleucine + 2-oxoglutarate = (S)-3-methyl-2-oxopentanoate + L-glutamate [RHEA:24801]
  L-leucine + 2-oxoglutarate = 4-methyl-2-oxopentanoate + L-glutamate [RHEA:18321]
  L-valine + 2-oxoglutarate = 3-methyl-2-oxobutanoate + L-glutamate [RHEA:24813]
Step 4 of 4: branched-chain-amino-acid transaminase (EC 2.6.1.42). Genes: EI293_00650 (A0A428KH74)
  L-valine + 2-oxoglutarate = 3-methyl-2-oxobutanoate + L-glutamate [RHEA:24813]
  L-leucine + 2-oxoglutarate = 4-methyl-2-oxopentanoate + L-glutamate [RHEA:18321]
  L-isoleucine + 2-oxoglutarate = (S)-3-methyl-2-oxopentanoate + L-glutamate [RHEA:24801]

Not placed at a step:
Other members. Genes: ilvC (EI293_06535, A0A428KCN4)

Pathway: L-isoleucine biosynthesis (amino-acid biosynthesis) in Hymenobacter perfusus.
